One subsystem of EMBL GEMs Waddlia chondrophila WSU 86 1044, a genome-scale metabolic model of Waddlia chondrophila WSU 86 1044: 5 reactions and 3 genes.
The model file names no subsystems; reactions are grouped by the subsystem or pathway that their identifiers have in BiGG, VMH, KEGG or MetaCyc, so a group may be only a fragment of its pathway.

- ATP + Deamino-NAD+ + L-Glutamine + H2O -> AMP + L-Glutamate + H+ + NAD+ + Diphosphate in the cytosol. Nicotinate-mononucleotide adenylyltransferase (EC 6.3.5.1), encoded by WP_013181320.1.
- H2O + NMN -> Phosphate + N Ribosylnicotinamide C11H15N2O5 in the cytosol. Nicotinamide ribonucleotide phosphohydrolase (EC 3.1.3.5), encoded by WP_013181524.1 or WP_013181957.1.
- Phosphate + N Ribosylnicotinamide C11H15N2O5 <-> H+ + Nicotinamide + Alpha-D-Ribose 1-phosphate in the cytosol. Purine nucleoside phosphorylase (EC 2.4.2.1), no gene assigned.
- ATP + Nicotinate D-ribonucleoside -> ADP + H+ + Nicotinate D-ribonucleotide in the cytosol. Nicotinate D-ribonucleotide synthase (ATP) (EC 2.7.1.173), encoded by WP_013181524.1.
- H2O + Nicotinate D-ribonucleotide -> Phosphate + Nicotinate D-ribonucleoside in the cytosol. 5'-nucleotidase (EC 3.1.3.5), encoded by WP_013181957.1.

Genes: WP_013181320.1, WP_013181524.1, WP_013181957.1

Subsystem: NAD Metabolism